Organism: Mucor saturninus. Proteins placed by automatic annotation (unreviewed entries).

Other members. Genes: INT47_009846 (A0A8H7QWX9)

Pathway: tetrahydrobiopterin biosynthesis (cofactor biosynthesis) in Mucor saturninus.
